Reactions with no subsystem in Calderihabitans maritimus KKC1
Subsystem of EMBL GEMs Calderihabitans maritimus KKC1, a genome-scale metabolic model of Calderihabitans maritimus KKC1. It holds 21 reactions and 17 genes.

1. Alcohol dehydrogenase (propanol) (ALCD3), EC 1.1.1.202
   NAD+ + 1-Propanol ⇌ H+ + NADH + Propanal  (cytosol)
   Genes: WP_088554065.1 or WP_088554440.1

2. Arsenate reductase (thioredoxin) (ASR2), EC 1.20.4.4
   Arsenate + Reduced thioredoxin → Arsenite + H2O + Oxidized thioredoxin  (cytosol)

3. Cysteine transaminase irreversible (CYSTAi), EC 2.6.1.3
   L-Glutamate + Mercaptopyruvate → 2-Oxoglutarate + L-Cysteine  (cytosol)

4. Cysteine lyase (nadph) (CYSLY3)
   L-Cysteine + H+ + NADPH → L-Alanine + Hydrogen sulfide + NADP+  (cytosol)
   Genes: WP_088554916.1

5. Biomass reaction (Growth)
   0.000215957 10-Formyltetrahydrofolate + 0.497466 L-Alanine + 0.000215957 S-Adenosyl-L-methionine + 0.286451 L-Arginine + 0.233442 L-Asparagine + 0.233442 L-Aspartate + 52.4155 ATP + 0.00504062 Calcium + 0.00504062 Chloride + 0.000557809 CoA + 9.68419e-05 Co2+ + 0.129292 CTP + 0.000686609 Cu2+ + 0.0886878 L-Cysteine + 0.0253397 DATP + 0.0261638 DCTP + 0.0261638 DGTP + 0.0253397 DTTP + 0.000215957 FAD + 0.00650293 Fe2+ + 0.00756142 Fe3+ + 0.254849 L-Glutamine + 0.254849 L-Glutamate + 0.59329 Glycine + 0.208303 GTP + 47.0666 H2O + 0.0917461 L-Histidine + 0.281354 L-Isoleucine + 0.189029 Potassium + 0.436303 L-Leucine + 0.332324 L-Lysine + 0.148832 L-Methionine + 0.00840103 Magnesium + 0.000215957 5,10-Methylenetetrahydrofolate + 0.000669178 Mn2+ + 9.68419e-05 Menaquinol 8 + 0.00177318 NAD+ + 0.000432883 NADP+ + 0.179414 L-Phenylalanine + 0.214074 L-Proline + 0.000215957 Pyridoxal 5'-phosphate + 0.000215957 Riboflavin + 0.208977 L-Serine + 0.004201 Sulfate + 0.000215957 5,6,7,8-Tetrahydrofolate + 0.000215957 Thiamine diphosphate + 0.245675 L-Threonine + 0.0550478 L-Tryptophan + 0.133541 L-Tyrosine + 0.0968419 Undecaprenyl-diphospho-N-acetylmuramoyl-(N-acetylglucosamine)-L-ala-D-glu-meso-2,6-diaminopimeloyl-D-ala-D-ala + 0.139553 UTP + 0.409798 L-Valine + 0.000330231 Zinc → 52.2462 ADP + 52.2462 H+ + 52.242 Phosphate + 0.749462 Diphosphate  (cytosol)

6. SCYSSL (SCYSSL_1)
   2 Reduced glutathione + S-Sulfo-L-cysteine ⇌ L-Cysteine + Oxidized glutathione + H+ + Sulfite  (cytosol)

7. Cystathionine b synthase (CYSTS_2)
   L-Homocysteine + L-Serine → H2O + L Cystathionine  (cytosol)

8. Cystathionine g lyase (CYSTGL_1)
   H2O + L Cystathionine → 2-Oxobutanoate + L-Cysteine + Ammonium  (cytosol)
   Genes: WP_088554772.1

9. 3 hydroxyacyl CoA dehydratase  3 hydroxydodecanoyl CoA (ECOAH5_2)
   (S)-3-Hydroxydodecanoyl-CoA ⇌ H2O + Trans Dodec 2 enoyl CoA  (cytosol)
   Genes: WP_088553491.1 or WP_088554978.1

10. 3 hydroxyacyl CoA dehydrogenase  acetoacetyl CoA (HACD1_2)
   Acetoacetyl-CoA + H+ + NADH ⇌ NAD+ + S 3 Hydroxybutyryl CoA  (cytosol)
   Genes: WP_088553213.1 or WP_088554503.1

11. 3 hydroxyacyl CoA dehydratase  3 hydroxybutanoyl CoA (ECOAH1_2)
   S 3 Hydroxybutyryl CoA ⇌ Crotonoyl-CoA + H2O  (cytosol)
   Genes: WP_088553491.1 or WP_088554978.1

12. Hydroxymethylglutaryl CoA synthase (ir) (HMGCOASi), EC 2.3.3.10
   Acetoacetyl-CoA + Acetyl-CoA + H2O → CoA + H+ + Hydroxymethylglutaryl CoA  (cytosol)

13. IMP cyclohydrolase (ICH), EC 3.5.4.10
   5-Formamido-1-(5-phospho-D-ribosyl)imidazole-4-carboxamide → H2O + IMP  (cytosol)
   Genes: WP_088553577.1

14. Acetohydroxy acid isomeroreductase (KARA1i), EC 1.1.1.86
   (S)-2-Acetolactate + H+ + NADPH → (R)-2,3-Dihydroxy-3-methylbutanoate + NADP+  (cytosol)
   Genes: WP_088554493.1

15. OP4ENH3, EC 4.2.1.80
   H2O + 2-Oxopent-4-enoate → 4-Hydroxy-2-oxopentanoate  (cytosol)
   Genes: WP_088552625.1

16. HOPNTAL3, EC 4.1.3.39
   4-Hydroxy-2-oxopentanoate → Acetaldehyde + Pyruvate  (cytosol)
   Genes: WP_088552623.1

17. Acetaldehyde:ferredoxin oxidoreductase (AOR_CL)
   Acetaldehyde + H2O + Ferredoxin (oxidized form 4:2) → Acetate + 3 H+ + Ferredoxin (reduced form 4:2)  (cytosol)
   Genes: WP_088554441.1

18. Ferredoxin : nadp reductase (FRNDPR2r_1)
   H+ + NADH + 2 NADP+ + Ferredoxin (reduced form 4:2) → NAD+ + 2 NADPH + Ferredoxin (oxidized form 4:2)  (cytosol)
   Genes: WP_088553425.1

19. Oxygen Independent coproporphyrinogen-III oxidase (CPPPGOAN2_1)
   2 S-Adenosyl-L-methionine + Coproporphyrinogen III + 2 NADPH + 2 Ferredoxin (oxidized form 4:2) → 2 CO2 + 2 5'-Deoxyadenosine + 2 H+ + 2 L-Methionine + 2 NADP+ + Protoporphyrinogen IX + 2 Ferredoxin (reduced form 4:2)  (cytosol)
   Genes: WP_088554593.1

20. Phosphoglycerate kinase (PGK_1)
   3-Phospho-D-glyceroyl phosphate + ADP ⇌ 3-Phospho-D-glycerate + ATP  (cytosol)
   Genes: WP_088554384.1

21. Phosphoglycerate mutase (PGM_1), EC 5.4.2.12
   3-Phospho-D-glycerate ⇌ D-Glycerate 2-phosphate  (cytosol)
   Genes: WP_088554386.1

Genes: WP_088554065.1, WP_088554440.1, WP_088554441.1, WP_088554593.1, WP_088554916.1, WP_088554772.1, WP_088553491.1, WP_088554978.1, WP_088553425.1, WP_088553213.1, WP_088554503.1, WP_088552623.1, WP_088553577.1, WP_088554493.1, WP_088552625.1, WP_088554384.1, WP_088554386.1